MapMan bin: Protein modification > glycosylation > N-linked glycosylation > dolichol-phosphate-linked oligosaccharide precursor assembly > ALG13-ALG14 UDP-N-acetylglucosamine transferase heterodimer > catalytic component ALG13
Species: Lactuca sativa
Database: MapMan bin assignment (PLAZA 5.0)
Identifier: 18.1.1.4.2.1
Parent bin: Protein modification > glycosylation > N-linked glycosylation > dolichol-phosphate-linked oligosaccharide precursor assembly > ALG13-ALG14 UDP-N-acetylglucosamine transferase heterodimer

Genes assigned to this bin (1):
- Lsat_1_v5_gn_7_96081
